Caffeine metabolism - Alligator sinensis (Chinese alligator)
KEGG pathway asn00232
Organism: Alligator sinensis (Chinese alligator) (Eukaryotes > Animals > Reptiles > Crocodylia)
Derived from the reference map by orthology, which does not show that the pathway is active here.
Class: Metabolism > Biosynthesis of other secondary metabolites

## Reactions
  1-Methylxanthine => 1-Methyluric acid. 1-Methylxanthine + H2O + Oxygen <=> 1-Methyluric acid + Hydrogen peroxide (R07942, EC 1.17.3.2). Catalysed by xanthine dehydrogenase/oxidase: XDH (102374197).
  1,3,7-Trimethyluric acid => 3,6,8-Trimethylallantoin. 1,3,7-Trimethyluric acid + Oxygen + 2 H2O <=> 3,6,8-Trimethylallantoin + CO2 + Hydrogen peroxide (R07981, EC 1.7.3.3). Catalysed by urate oxidase: 102373915.
  1,7-Dimethylxanthine <=> 5-Acetylamino-6-formylamino-3-methyluracil (R07940, EC 2.3.1.5). Catalysed by arylamine N-acetyltransferase: 102378789, 102379045, 102379284.
  1,7-Dimethylxanthine => 1,7-Dimethyluric acid. 1,7-Dimethylxanthine + Oxygen + H2O <=> 1,7-Dimethyluric acid + Hydrogen peroxide (R07977, EC 1.17.3.2). Catalysed by xanthine dehydrogenase/oxidase: XDH.
  Theobromine => 3,7-Dimethyluric acid. Theobromine + H2O + Oxygen <=> 3,7-Dimethyluric acid + Hydrogen peroxide (R07978, EC 1.17.3.2). Catalysed by xanthine dehydrogenase/oxidase: XDH.
  7-Methylxanthine => 7-Methyluric acid. 7-Methylxanthine + Oxygen + H2O <=> 7-Methyluric acid + Hydrogen peroxide (R07979, EC 1.17.3.2). Catalysed by xanthine dehydrogenase/oxidase: XDH.
